# Butanoate metabolism - Dolichospermum sp. UHCC 0315A
KEGG pathway dou00650
Organism: Dolichospermum sp. UHCC 0315A (Prokaryotes > Bacteria > Cyanobacteriota > Dolichospermum)
Derived from the reference map by orthology, which does not show that the pathway is active here.
Class: Metabolism > Carbohydrate metabolism

[Reactions]
Succinate semialdehyde => Succinate. Succinate semialdehyde + NAD+ + H2O <=> Succinate + NADH + H+ (R00713, EC 1.2.1.16). Catalysed by succinate-semialdehyde dehydrogenase / glutarate-semialdehyde dehydrogenase: gabD1 (BMF77_00638).
Succinate semialdehyde => Succinate. Succinate semialdehyde + NADP+ + H2O <=> Succinate + NADPH + H+ (R00714, EC 1.2.1.16, 1.2.1.79). Catalysed by succinate-semialdehyde dehydrogenase / glutarate-semialdehyde dehydrogenase: gabD1.
Succinate <=> Fumarate. Quinone + Succinate <=> Hydroquinone + Fumarate (R02164, EC 1.3.5.1). Catalysed by succinate dehydrogenase flavoprotein subunit: frdA_1 (BMF77_01291); succinate dehydrogenase iron-sulfur subunit: sdhB (BMF77_00847); succinate dehydrogenase cytochrome b subunit: BMF77_02325.
Pyruvate => (S)-2-Acetolactate. (S)-2-Acetolactate + CO2 <=> 2 Pyruvate (R00226, EC 2.2.1.6). Catalysed by acetolactate synthase I/II/III large subunit: alsS (BMF77_00637), ilvB (BMF77_03321); acetolactate synthase I/III small subunit: ilvH (BMF77_02837).
Pyruvate => Acetyl-CoA. 2 Reduced ferredoxin + Acetyl-CoA + CO2 + 2 H+ <=> 2 Oxidized ferredoxin + Pyruvate + CoA (R01196, EC 1.2.7.1). Catalysed by pyruvate-ferredoxin/flavodoxin oxidoreductase: nifJ_1 (BMF77_00527), nifJ_2 (BMF77_03979).
